Organism: Chenopodium quinoa
Source: MapMan bin assignment (PLAZA 5.0)

Genes assigned to this bin (6):
- AUR62010395
- LOC110705177 (fructose-bisphosphate aldolase 1, chloroplastic)
- LOC110736667 (fructose-bisphosphate aldolase 3, chloroplastic-like)
- LOC110701331 (fructose-bisphosphate aldolase 3, chloroplastic-like)
- AUR62028580
- LOC110729347 (fructose-bisphosphate aldolase 3, chloroplastic)

MapMan bin: Photosynthesis > calvin cycle > fructose 1,6-bisphosphate aldolase
Identifier: 1.2.5
Parent bin: Photosynthesis > calvin cycle
